Mismatch repair - Mycoplasmopsis edwardii
KEGG pathway medw03430
Organism: Mycoplasmopsis edwardii (Prokaryotes > Bacteria > Mycoplasmatota > Mycoplasmopsis)
Projected from a reference pathway through KEGG orthologs, so not all of it need apply to this organism.
Class: Genetic Information Processing > Replication and repair

[Genes]
* pcrA_1 (NCTC10132_00733): ATP-dependent DNA helicase UvrD/PcrA [K03657; EC 5.6.2.4]
* NCTC10132_01106: single-stranded DNA-binding protein [K03111]
* ssb (NCTC10132_01107): single strand binding protein [K03111]
* dnaN (NCTC10132_01348): DNA polymerase III, beta subunit [K02338; EC 2.7.7.7]
* dnaX (NCTC10132_01248): DNA-directed DNA polymerase [K02343; EC 2.7.7.7]
* NCTC10132_00976: DNA polymerase III, delta subunit [K02340; EC 2.7.7.7]
* NCTC10132_01243: DNA polymerase III subunit delta' [K02341; EC 2.7.7.7]
* ligA_2 (NCTC10132_01354): DNA ligase (NAD(+)) [K01972; EC 6.5.1.2]
* ligA_1 (NCTC10132_01353): DNA ligase (NAD(+)) [K10754]
